Organism: Selaginella moellendorffii
Source: MapMan bin assignment (PLAZA 5.0)

Genes assigned to this bin (1):
- SMO347G0509

MapMan bin: Photosynthesis > photophosphorylation > photosystem II > assembly > regulatory protein (Psb28)
Identifier: 1.1.1.3.9
Parent bin: Photosynthesis > photophosphorylation > photosystem II > assembly
